Organism: Sequoiadendron giganteum
Source: MapMan bin assignment (PLAZA 5.0)

Subgroup 1 (3):
SEGI_04343 SEGI_20980 SEGI_28858

Subgroup 2 (1):
SEGI_34400

Subgroup 3 (1):
SEGI_28206

MapMan bin: Multi-process regulation > Rop-GTPase regulatory system > RopGEF guanine nucleotide exchange factor activities
Identifier: 27.4.3
Parent bin: Multi-process regulation > Rop-GTPase regulatory system
Child terms with annotated genes: Multi-process regulation > Rop-GTPase regulatory system > RopGEF guanine nucleotide exchange factor activities > exchange factor (PRONE) (3); Multi-process regulation > Rop-GTPase regulatory system > RopGEF guanine nucleotide exchange factor activities > exchange factor (DHR2) (1); Multi-process regulation > Rop-GTPase regulatory system > RopGEF guanine nucleotide exchange factor activities > exchange factor (SWAP70) (1)
